Iron-sulfur cluster biosynthesis in Vairimorpha apis BRL 01

Class: Cofactor biosynthesis. Proteins placed by automatic annotation (unreviewed entries).

Other members. Genes: NAPIS_ORF00518 (T0L2W8)
